One subsystem of EMBL GEMs Micromonospora auratinigra DSM 44815, a genome-scale metabolic model of Micromonospora auratinigra DSM 44815: 3 reactions and 5 genes.
The model file names no subsystems; reactions are grouped by the subsystem or pathway that their identifiers have in BiGG, VMH, KEGG or MetaCyc, so a group may be only a fragment of its pathway.

- L-Homoserine + Nicotinamide adenine dinucleotide <=> L-Aspartate 4-semialdehyde + H+ + Nicotinamide adenine dinucleotide - reduced in the cytosol. HSDx (EC 1.1.1.3), encoded by WP_091665463.1.
- L-Allo-threonine => Acetaldehyde + Glycine in the cytosol. L-allo-Threonine Aldolase (EC 4.1.2.5), encoded by WP_091658193.1 or WP_091666083.1 or WP_091672896.1.
- L-Threonine => Acetaldehyde + Glycine in the cytosol. Threonine aldolase (EC 4.1.2.5), encoded by WP_091658193.1 or WP_091665420.1 or WP_091666083.1 or WP_091672896.1.

Genes: WP_091665463.1, WP_091658193.1, WP_091666083.1, WP_091672896.1, WP_091665420.1

Subsystem: Glycine, serine, alanine, and threonine metabolism